One subsystem of EMBL GEMs Sphingopyxis flava R11H, a genome-scale metabolic model of Sphingopyxis flava R11H: 6 reactions and 8 genes.
The model file names no subsystems; reactions are grouped by the subsystem or pathway that their identifiers have in BiGG, VMH, KEGG or MetaCyc, so a group may be only a fragment of its pathway.

reaction | equation | compartment | EC | gene rule | PMID
Fatty acid  CoA ligase  hexadecanoate | ATP + CoA + Hexadecanoate (n-C16:0) -> AMP + Palmitoyl-CoA (n-C16:0CoA) + Diphosphate | cytosol | 6.2.1.3 | WP_079636979.1 or WP_079637178.1 or WP_079637475.1 or WP_079638176.1 or WP_079638181.1 or WP_079638207.1 or WP_079639425.1 or WP_079639930.1 | -
Fatty acid  CoA ligase  hexadecenoate | ATP + CoA + Hexadecenoate (n-C16:1) -> AMP + Hexadecenoyl-CoA (n-C16:1CoA) + Diphosphate | cytosol | - | WP_079636979.1 or WP_079637475.1 or WP_079638176.1 or WP_079638181.1 or WP_079638207.1 | -
Fatty acid  CoA ligase  octadecanoate | ATP + CoA + Octadecanoate (n-C18:0) -> AMP + Diphosphate + Stearoyl-CoA (n-C18:0CoA) | cytosol | 6.2.1.3 | WP_079638207.1 | -
Fatty acid  CoA ligase  octadecenoate | ATP + CoA + Octadecenoate (n-C18:1) -> AMP + Octadecenoyl-CoA (n-C18:1CoA) + Diphosphate | cytosol | - | WP_079636979.1 or WP_079637475.1 or WP_079638176.1 or WP_079638181.1 or WP_079638207.1 | -
Fatty-acid--CoA ligase | ATP + CoA + Arachidic acid -> AMP + Diphosphate + Arachidyl coenzyme A | cytosol | - | WP_079638207.1 | -
Fatty-acid--CoA ligase (octanoate) | ATP + CoA + Octanoate (n-C8:0) -> AMP + Octanoyl-CoA (n-C8:0CoA) + Diphosphate | cytosol | 6.2.1.3 | WP_079638207.1 or WP_079639930.1 | -

Genes: WP_079636979.1, WP_079637178.1, WP_079637475.1, WP_079638176.1, WP_079638181.1, WP_079638207.1, WP_079639425.1, WP_079639930.1

Subsystem: Fatty acid activation